Short day regulated expression of florigens

Organism: Populus trichocarpa
Source: Plant Reactome R-PTI-8934108; GO: inflorescence development (GO:0010229)

Inferred computationally, by protein orthology, from the curated rice pathway; names of forms and residue numbers follow that pathway's proteins.

Parent pathway: Inflorescence development

Steps, following the curated links (steps without a link are placed after those that make their inputs):

(1) Formation of LC2:VIL2 complex
Reaction: Homologues of LC2 + Homologues of VIL2 → LC2:VIL2
Compartment: nucleoplasm
Where:
  Homologues of LC2 = any of LOC18100497, LOC7488961
  Homologues of VIL2 = any of LOC7476260, LOC112323247
  LC2:VIL2 = complex of Homologues of LC2, Homologues of VIL2

(2) Expression of LF
Outputs: LOC7475111
Compartment: nucleoplasm
Inhibitors (-): LC2:VIL2

(3) Expression of Hd1 under short day photoperiod
Outputs: Homologues of Hd1
Compartment: nucleoplasm
Inhibitors (-): LOC7475111
Where:
  Homologues of Hd1 = any of LOC18107444, LOC7468389
Next: step 4

(4) Expression of Ghd8 under short day photoperiod
Outputs: Homologues of Ghd8
Compartment: nucleoplasm
Positive regulators: Homologues of Hd1
Where:
  Homologues of Ghd8 = any of LOC7486332, LOC7457128

(5) Homodimerization of HAF1
Reaction: 2 Homologues of HAF1 → HAF1 homodimer
Compartment: nucleoplasm
Where:
  Homologues of HAF1 = any of LOC7462870, LOC7465027, LOC7490042
  HAF1 homodimer = complex of 2 Homologues of HAF1

(6) Binding of HAF1 to Hd1
Reaction: HAF1 homodimer + Homologues of Hd1 → Hd1:HAF1
Compartment: nucleoplasm
Catalyst: HAF1 homodimer, ubiquitin protein ligase activity
Where:
  Hd1:HAF1 = complex of HAF1 homodimer, Homologues of Hd1

(7) Ubiquitin mediated degradation of Hd1
Reaction: Hd1:HAF1 → Homologues of Hd1 ubi
Compartment: nucleoplasm
Where:
  Homologues of Hd1 ubi = any of LOC18107444 {ubiquitinylated lysine}, LOC7468389 {ubiquitinylated lysine}

(8) Expression of COL13
Outputs: LOC18111297
Compartment: nucleoplasm
Positive regulators: Homologues of PfrB
Where:
  Homologues of PfrB = any of LOC7485902, LOC7485825

Members (15): LOC112323247, LOC18100497, LOC18107444, LOC18111297, LOC7457128, LOC7462870, LOC7465027, LOC7468389, LOC7475111, LOC7476260, LOC7485825, LOC7485902, LOC7486332, LOC7488961, LOC7490042